# Arginine and proline metabolism - Microbacterium rhizosphaerae
KEGG pathway mrg00330
Organism: Microbacterium rhizosphaerae (Prokaryotes > Bacteria > Actinomycetota > Microbacterium)
Derived from the reference map by orthology, which does not show that the pathway is active here.
Class: Metabolism > Amino acid metabolism

Polyamine biosynthesis, arginine => ornithine => putrescine (module M00134, complete in this genome)
1. L-Arginine => L-Ornithine. L-Arginine + H2O <=> L-Ornithine + Urea (R00551, EC 3.5.3.1). Catalysed by arginase: SM116_06370. Alternatively: L-Arginine + 2 H2O <=> L-Ornithine + CO2 + 2 Ammonia (R13308, EC 3.5.3.27). Catalysed by arginine dihydrolase: SM116_03535.
2. L-Ornithine => Putrescine. L-Ornithine <=> Putrescine + CO2 (R00670, EC 4.1.1.17). Catalysed by ornithine decarboxylase: SM116_15905.

Proline biosynthesis, glutamate => proline (module M00015, complete in this genome)
1. L-Glutamate => L-Glutamyl 5-phosphate. ATP + L-Glutamate <=> ADP + L-Glutamyl 5-phosphate (R00239, EC 2.7.2.11). Catalysed by glutamate 5-kinase: proB (SM116_08395).
2. L-Glutamyl 5-phosphate => L-Glutamate 5-semialdehyde. L-Glutamate 5-semialdehyde + Orthophosphate + NADP+ <=> L-Glutamyl 5-phosphate + NADPH + H+ (R03313, EC 1.2.1.41). Catalysed by glutamate-5-semialdehyde dehydrogenase: SM116_08400.
3. L-Glutamate 5-semialdehyde <=> (S)-1-Pyrroline-5-carboxylate. L-Glutamate 5-semialdehyde <=> (S)-1-Pyrroline-5-carboxylate + H2O (R03314). Non-enzymatic.
4. (S)-1-Pyrroline-5-carboxylate <=> L-Proline. L-Proline + NADP+ <=> (S)-1-Pyrroline-5-carboxylate + NADPH + H+ (R01251, EC 1.5.1.2). Catalysed by pyrroline-5-carboxylate reductase: proC (SM116_15880).

Proline degradation, proline => glutamate (module M00970, complete in this genome)
1. L-Proline => (S)-1-Pyrroline-5-carboxylate. L-Proline + Quinone <=> (S)-1-Pyrroline-5-carboxylate + Hydroquinone (R01253, EC 1.5.5.2). Catalysed by RHH-type transcriptional regulator, proline utilization regulon repressor / proline dehydrogenase / delta 1-pyrroline-5-carboxylate dehydrogenase: SM116_03485.
2. (S)-1-Pyrroline-5-carboxylate <=> L-Glutamate 5-semialdehyde. L-Glutamate 5-semialdehyde <=> (S)-1-Pyrroline-5-carboxylate + H2O (R03314). Non-enzymatic.
3. L-Glutamate 5-semialdehyde => L-Glutamate. L-Glutamate 5-semialdehyde + NADP+ + H2O <=> L-Glutamate + NADPH + H+ (R13148, EC 1.2.1.88). Catalysed by RHH-type transcriptional regulator, proline utilization regulon repressor / proline dehydrogenase / delta 1-pyrroline-5-carboxylate dehydrogenase: SM116_03485.

Proline metabolism (module M00972, partly present)
1. L-Ornithine <=> L-Glutamate 5-semialdehyde. L-Ornithine + 2-Oxoglutarate <=> L-Glutamate 5-semialdehyde + L-Glutamate (R00667, EC 2.6.1.13). Catalysed by ornithine--oxo-acid transaminase: rocD (SM116_03540).
2. L-Glutamate 5-semialdehyde <=> (S)-1-Pyrroline-5-carboxylate. L-Glutamate 5-semialdehyde <=> (S)-1-Pyrroline-5-carboxylate + H2O (R03314). Non-enzymatic.
3. (S)-1-Pyrroline-5-carboxylate <=> L-Proline. L-Proline + NAD+ <=> (S)-1-Pyrroline-5-carboxylate + NADH + H+ (R01248, EC 1.5.1.2). Catalysed by pyrroline-5-carboxylate reductase: proC. Alternatively: Reaction R01251 (proC), as in step 4 of module M00015.
4. L-Proline => (S)-1-Pyrroline-5-carboxylate. Reaction R01253 (SM116_03485), as in step 1 of module M00970.

Further reactions
  N4-Acetylaminobutanal => 4-Acetamidobutanoate. N4-Acetylaminobutanal + NAD+ + H2O <=> 4-Acetamidobutanoate + NADH + H+ (R05050, EC 1.2.1.3). Catalysed by aldehyde dehydrogenase (NAD+): SM116_02100, SM116_13545.
  gamma-Glutamyl-gamma-aminobutyraldehyde => 4-(L-gamma-Glutamylamino)butanoate. gamma-Glutamyl-gamma-aminobutyraldehyde + NAD+ + H2O <=> 4-(L-gamma-Glutamylamino)butanoate + NADH + H+ (R07417, EC 1.2.1.99). Catalysed by 4-(gamma-glutamylamino)butanal dehydrogenase: SM116_15005.
  gamma-Glutamyl-gamma-aminobutyraldehyde => 4-(L-gamma-Glutamylamino)butanoate. gamma-Glutamyl-gamma-aminobutyraldehyde + NADP+ + H2O <=> 4-(L-gamma-Glutamylamino)butanoate + NADPH + H+ (R07418, EC 1.2.1.99). Catalysed by 4-(gamma-glutamylamino)butanal dehydrogenase: SM116_15005.
  4-Guanidinobutanamide => 4-Guanidinobutanoate. 4-Guanidinobutanamide + H2O <=> 4-Guanidinobutanoate + Ammonia (R03180, EC 3.5.1.4). Catalysed by amidase: SM116_17285.
  Agmatine => N-Carbamoylputrescine. Agmatine + H2O <=> N-Carbamoylputrescine + Ammonia (R01416, EC 3.5.3.12). Catalysed by agmatine deiminase: SM116_17280.
  Putrescine => 4-Aminobutyraldehyde. Putrescine + Oxygen + H2O <=> 4-Aminobutyraldehyde + Ammonia + Hydrogen peroxide (R01151, EC 1.4.3.10). Catalysed by putrescine oxidase: SM116_14885, SM116_15600.
  4-Aminobutyraldehyde => 4-Aminobutanoate. 4-Aminobutyraldehyde + NADP+ + H2O <=> 4-Aminobutanoate + NADPH + H+ (R01986, EC 1.2.1.3). Catalysed by aldehyde dehydrogenase (NAD+): SM116_02100, SM116_13545.
  4-Aminobutyraldehyde => 4-Aminobutanoate. 4-Aminobutyraldehyde + NAD+ + H2O <=> 4-Aminobutanoate + NADH + H+ (R02549, EC 1.2.1.3). Catalysed by aldehyde dehydrogenase (NAD+): SM116_02100, SM116_13545.
  Putrescine => N-Acetylputrescine. Acetyl-CoA + Putrescine <=> CoA + N-Acetylputrescine (R01154, EC 2.3.1.57). Catalysed by diamine N-acetyltransferase: SM116_04995.
  Creatinine => N-Methylhydantoin. Creatinine + H2O <=> N-Methylhydantoin + Ammonia (R02922, EC 3.5.4.21). Catalysed by cytosine/creatinine deaminase: SM116_03930.
  L-Glutamate 5-semialdehyde => L-Glutamate. L-Glutamate 5-semialdehyde + NAD+ + H2O <=> L-Glutamate + NADH + H+ (R00245, EC 1.2.1.88). Catalysed by RHH-type transcriptional regulator, proline utilization regulon repressor / proline dehydrogenase / delta 1-pyrroline-5-carboxylate dehydrogenase: SM116_03485.
  (S)-1-Pyrroline-5-carboxylate => L-Glutamate. (S)-1-Pyrroline-5-carboxylate + NAD+ + 2 H2O <=> L-Glutamate + NADH + H+ (R00707, EC 1.2.1.88). Catalysed by RHH-type transcriptional regulator, proline utilization regulon repressor / proline dehydrogenase / delta 1-pyrroline-5-carboxylate dehydrogenase: SM116_03485.
  L-1-Pyrroline-3-hydroxy-5-carboxylate => Hydroxyproline. Hydroxyproline + NAD+ <=> L-1-Pyrroline-3-hydroxy-5-carboxylate + NADH + H+ (R03291, EC 1.5.1.2). Catalysed by pyrroline-5-carboxylate reductase: proC.
  L-1-Pyrroline-3-hydroxy-5-carboxylate => Hydroxyproline. Hydroxyproline + NADP+ <=> L-1-Pyrroline-3-hydroxy-5-carboxylate + NADPH + H+ (R03293, EC 1.5.1.2). Catalysed by pyrroline-5-carboxylate reductase: proC.
  L-4-Hydroxyglutamate semialdehyde => L-erythro-4-Hydroxyglutamate. L-erythro-4-Hydroxyglutamate + NADH + H+ <=> L-4-Hydroxyglutamate semialdehyde + NAD+ + H2O (R05051, EC 1.2.1.88). Catalysed by RHH-type transcriptional regulator, proline utilization regulon repressor / proline dehydrogenase / delta 1-pyrroline-5-carboxylate dehydrogenase: SM116_03485.
  L-erythro-4-Hydroxyglutamate => (4R)-4-Hydroxy-2-oxoglutarate. L-erythro-4-Hydroxyglutamate + 2-Oxoglutarate <=> (4R)-4-Hydroxy-2-oxoglutarate + L-Glutamate (R05052, EC 2.6.1.1). Catalysed by aspartate aminotransferase: SM116_14940.
  L-1-Pyrroline-3-hydroxy-5-carboxylate => L-erythro-4-Hydroxyglutamate. L-1-Pyrroline-3-hydroxy-5-carboxylate + NAD+ + 2 H2O <=> L-erythro-4-Hydroxyglutamate + NADH + H+ (R04444, EC 1.2.1.88). Catalysed by RHH-type transcriptional regulator, proline utilization regulon repressor / proline dehydrogenase / delta 1-pyrroline-5-carboxylate dehydrogenase: SM116_03485.
  L-1-Pyrroline-3-hydroxy-5-carboxylate => L-erythro-4-Hydroxyglutamate. L-1-Pyrroline-3-hydroxy-5-carboxylate + NADP+ + 2 H2O <=> L-erythro-4-Hydroxyglutamate + NADPH + H+ (R04445, EC 1.2.1.88). Catalysed by RHH-type transcriptional regulator, proline utilization regulon repressor / proline dehydrogenase / delta 1-pyrroline-5-carboxylate dehydrogenase: SM116_03485.
  Peptide => L-Proline. Peptide + H2O <=> L-Proline + Peptide (R00135, EC 3.4.11.5). Catalysed by proline iminopeptidase: pip (SM116_00585).

Other genes on the map
  speB (SM116_03380): agmatinase [K25365; EC 3.5.3.7, 3.5.3.10]

Modules complete in this genome
  Polyamine biosynthesis, arginine => ornithine => putrescine (M00134)
  Proline biosynthesis, glutamate => proline (M00015)
  Proline degradation, proline => glutamate (M00970)
